Methionine and cysteine metabolism in Allobaculum stercoricanis DSM 13633
Subsystem of AGORA2 Allobaculum stercoricanis DSM 13633, a genome-scale metabolic model of Allobaculum stercoricanis DSM 13633, version 2.01. It holds 6 reactions and 6 genes.

1. S-adenosylhomocysteine nucleosidase reversible (AHCYSNS_r), EC 3.2.2.9
   S-Adenosyl-L-homocysteine + H2O <-> Adenine + S-Ribosyl-L-homocysteine  (cytosol)
   Genes: ALLST_RS10530 and ALLST_RS10530

2. Methionine Adenosyltransferase (METAT), EC 2.5.1.6
   ATP + H2O + L-methionine -> S-Adenosyl-L-methionine + phosphate + Diphosphate  (cytosol)
   Genes: metK [ALLST_RS0107285]

3. Serine acetyltransferase (EC 2.3.1.30) (SERATi)
   Acetyl-CoA + L-serine -> O-Acetyl-L-serine + CoA  (cytosol)
   Genes: epsC [ALLST_RS0104525] or ALLST_RS0100320

4. cysteine synthase (CYSS), EC 2.5.1.47
   O-Acetyl-L-serine + Hydrogen sulfide -> Acetate + L-cysteine + H+  (cytosol)
   Genes: cysK [ALLST_RS0100605]

5. cysteine synthase (Thiosulfate) (CYSS3r), EC 2.5.1.47
   O-Acetyl-L-serine + Reduced thioredoxin + thiosulfate(2-) <-> Acetate + L-cysteine + H+ + Sulfite + Oxidized thioredoxin  (cytosol)
   Genes: cysK [ALLST_RS0100605]

6. L-Serine Ammonia-Lyase Ec:4.3.1.17 (r0060)
   L-serine -> Ammonium + Pyruvate  (cytosol)
   Genes: ALLST_RS0100925

Genes: ALLST_RS10530, cysK, metK, epsC, ALLST_RS0100320, ALLST_RS0100925